Protein glycosylation in Ornithinimicrobium cerasi

Class: Protein modification. Proteins placed by automatic annotation (unreviewed entries).

Other members. Genes: SAMN05421879_102296 (A0A285VN23)
